Receptor: slc4a11
Organism: Xenopus tropicalis

Ligands in cell-cell communication lists:
1. col8a1: listed by ConnectomeDB2025; inferred from the human pair; PMID 31691803
2. col8a2: listed by ConnectomeDB2025; inferred from the human pair; PMID 31691803